Organism: Microlunatus flavus. Proteins placed by automatic annotation (unreviewed entries).

Member: glycerol-3-phosphate dehydrogenase [NAD(P)(+)] (EC 1.1.1.94); glycerol-3-phosphate dehydrogenase (NAD(+)) (EC 1.1.1.8). Genes: gpsA (SAMN05421756_106179, A0A1H9JEP3)
  sn-glycerol 3-phosphate + NAD(+) = dihydroxyacetone phosphate + NADH + H(+) [RHEA:11092]
  sn-glycerol 3-phosphate + NADP(+) = dihydroxyacetone phosphate + NADPH + H(+) [RHEA:11096]

Pathway: glycerophospholipid metabolism (membrane lipid metabolism) in Microlunatus flavus.
